Organism: Setaria viridis
Source: MapMan bin assignment (PLAZA 5.0)

Genes assigned to this bin (2):
- LOC117841466 (GCN5-related N-acetyltransferase 4, chloroplastic)
- LOC117860048 (GCN5-related N-acetyltransferase 4, chloroplastic)

MapMan bin: Protein modification > acetylation > N-terminal acetylase (NAA70)
Identifier: 18.2.6
Parent bin: Protein modification > acetylation
